L-asparagine degradation I

Organism: Brachypodium distachyon
Source: BrachypodiumCyc table of 20230103 (computationally predicted pathway/genome database)

Identifier: ASPARAGINE-DEG1-PWY
Pathway class: L-asparagine Degradation
Evidence in the reference record: experimental

Summary (from the reference record of this pathway):
Asparagine is the first amino acid discovered in plants. It is the major nitrogen transport and storage compound. In plants, asparagine is further metabolized in two routes, via asparaginase (see asparagine degradation I) or asparagine aminotransferase (see asparagine degradation II). Studies in pea suggested that the predominant route differs in different tissues. The asparaginase pathway predominates in seeds, whereas the aminotransferase pathway predominates in leaves. In the asparaginase pathway, as depicted here, asparagine is deaminated to release aspartate and ammonia. The liberated ammonia is reassimilated and utilized in synthesis of all nitrogen-containing-compounds of the cell and in particular the amino acids. In plants, there is no evidence that the other product aspartate is further metabolized to phosphoenolpyruvate as depicted in the MetaCyc human pathway (asparagine degradation I).

Steps:
1. L-asparagine + H2O => L-aspartate + ammonium (EC 3.5.1.38, 3.5.1.1; ASPARAGHYD-RXN; location: periplasm (sensu Gram-negative Bacteria), cytosol)
   enzyme: asparaginase, encoded by Bradi1g15130, Bradi5g24227, Bradi5g26520
   enzyme: glutamin-(asparagin-)ase, encoded by Bradi3g49620, Bradi3g49630

Genes (5): Bradi1g15130, Bradi5g24227, Bradi5g26520, Bradi3g49620, Bradi3g49630
